Organism: Panicum virgatum
Source: PlantRegMap (part 4 of 6)

Genes with the motif in their promoter, continued:
Pavir.6NG283000 Pavir.J205700 Pavir.6NG011400 Pavir.3KG338100 Pavir.9NG730100 Pavir.1KG136800 Pavir.5KG588400 Pavir.2KG578000 Pavir.7KG138200 Pavir.6KG367100 Pavir.5NG172600 Pavir.5KG420700 Pavir.4NG241800 Pavir.4KG011200 Pavir.2NG626300 Pavir.1NG340300 Pavir.6KG379800 Pavir.5KG014600 Pavir.9NG826900 Pavir.2NG013600 Pavir.6KG092800 Pavir.9NG642700 Pavir.7NG236000 Pavir.7KG087600 Pavir.4NG028800
Pavir.6KG376400 Pavir.9NG069300 Pavir.5KG666100 Pavir.J507300 Pavir.4NG126700 Pavir.5KG141000 Pavir.8KG109300 Pavir.9NG756500 Pavir.1NG210200 Pavir.2NG275000 Pavir.3KG122800 Pavir.1KG002700 Pavir.9KG059900 Pavir.2NG328500 Pavir.2KG098900 Pavir.7NG142700 Pavir.5KG684200 Pavir.9NG811000 Pavir.8NG009000 Pavir.3KG036000 Pavir.2NG312200 Pavir.8KG182300 Pavir.1NG413900 Pavir.9KG337300 Pavir.7KG286800
Pavir.1NG565400 Pavir.7NG392300 Pavir.2KG126400 Pavir.2NG191900 Pavir.3KG487300 Pavir.2KG109500 Pavir.J397600 Pavir.3KG393700 Pavir.7KG086600 Pavir.6KG359100 Pavir.4NG145900 Pavir.2NG349800 Pavir.6NG009500 Pavir.2NG540400 Pavir.2KG429400 Pavir.8NG342000 Pavir.1NG350600 Pavir.9KG222800 Pavir.1NG396800 Pavir.1NG398000 Pavir.5KG474500 Pavir.4KG011100 Pavir.3KG490500 Pavir.1KG253700 Pavir.7KG182300
Pavir.3NG070100 Pavir.6KG299000 Pavir.5KG474700 Pavir.1KG387900 Pavir.3NG080000 Pavir.2NG640400 Pavir.4NG242000 Pavir.1NG194600 Pavir.7KG248100 Pavir.8KG334400 Pavir.5NG521600 Pavir.7KG156200 Pavir.5KG763200 Pavir.2NG556200 Pavir.9KG137400 Pavir.9KG234300 Pavir.9KG302800 Pavir.9NG288400 Pavir.4KG266800 Pavir.2KG059600 Pavir.5KG286300 Pavir.2KG003600 Pavir.6KG412200 Pavir.1NG458100 Pavir.1KG156700
Pavir.5NG171600 Pavir.9NG158700 Pavir.6KG238100 Pavir.9NG200300 Pavir.8KG264900 Pavir.2NG397100 Pavir.4NG291800 Pavir.2KG300500 Pavir.8NG093000 Pavir.2NG172700 Pavir.5KG135600 Pavir.5NG527400 Pavir.9NG616200 Pavir.9NG072400 Pavir.8NG339700 Pavir.9KG087500 Pavir.1KG021300 Pavir.9NG358500 Pavir.6NG176600 Pavir.6NG278300 Pavir.J654700 Pavir.3KG477100 Pavir.9KG112500 Pavir.J597800 Pavir.7KG017700
Pavir.2NG437500 Pavir.8KG155400 Pavir.8KG209000 Pavir.7NG192300 Pavir.3KG055900 Pavir.7KG308300 Pavir.8KG067000 Pavir.4KG025100 Pavir.9NG358300 Pavir.3KG125000 Pavir.6KG390700 Pavir.J417000 Pavir.6KG392200 Pavir.2NG084300 Pavir.8NG321900 Pavir.5KG100700 Pavir.4NG121200 Pavir.1KG323400 Pavir.5KG479200 Pavir.2NG131100 Pavir.8NG307100 Pavir.5NG368400 Pavir.3KG013800 Pavir.5NG217400 Pavir.J548500
Pavir.2KG518300 Pavir.2NG645500 Pavir.1KG339800 Pavir.7NG348600 Pavir.8KG017500 Pavir.1NG062100 Pavir.3NG022000 Pavir.5NG384200 Pavir.6KG316700 Pavir.2NG582800 Pavir.9KG040400 Pavir.9NG547300 Pavir.J517400 Pavir.2NG398900 Pavir.9NG570300 Pavir.5KG722400 Pavir.2NG451100 Pavir.5NG592700 Pavir.4KG331500 Pavir.J642400 Pavir.3NG228200 Pavir.4KG107600 Pavir.9NG194000 Pavir.4NG327300 Pavir.7NG321000
Pavir.6KG285400 Pavir.5KG463300 Pavir.4NG079200 Pavir.5KG156600 Pavir.1KG200200 Pavir.2KG365300 Pavir.5NG564700 Pavir.9KG644300 Pavir.2KG059900 Pavir.2NG544700 Pavir.5KG763300 Pavir.9KG615800 Pavir.7KG217400 Pavir.9KG618200 Pavir.2NG284000 Pavir.2KG561200 Pavir.2KG280800 Pavir.8KG215200 Pavir.9KG020100 Pavir.6KG281800 Pavir.9NG647400 Pavir.3KG575200 Pavir.J548000 Pavir.9NG794700 Pavir.5KG664200
Pavir.2KG051800 Pavir.9KG007700 Pavir.6KG205100 Pavir.7KG336100 Pavir.2NG149900 Pavir.8NG114200 Pavir.2NG199800 Pavir.6NG364200 Pavir.J492500 Pavir.1NG530200 Pavir.J156400 Pavir.4KG071800 Pavir.4KG254000 Pavir.8NG265600 Pavir.2KG034400 Pavir.9NG285200 Pavir.5NG630400 Pavir.J335800 Pavir.2NG118100 Pavir.4KG271800 Pavir.7NG080600 Pavir.6KG027600 Pavir.1NG151700 Pavir.J305600 Pavir.3KG085700
Pavir.1NG154500 Pavir.8KG277800 Pavir.2NG249500 Pavir.2NG444800 Pavir.3NG173000 Pavir.1KG371400 Pavir.9NG081600 Pavir.6KG021100 Pavir.6KG306600 Pavir.9KG466000 Pavir.6KG197900 Pavir.5KG559300 Pavir.9NG369300 Pavir.8KG285400 Pavir.9NG562900 Pavir.J396700 Pavir.2NG437300 Pavir.5KG568300 Pavir.2NG470100 Pavir.3KG369800 Pavir.7NG113600 Pavir.9NG521000 Pavir.8KG246300 Pavir.6NG269600 Pavir.9NG316800
Pavir.5NG549200 Pavir.7NG234900 Pavir.1KG521800 Pavir.7KG025400 Pavir.7NG140300 Pavir.J623000 Pavir.9KG000800 Pavir.2NG181500 Pavir.2NG157000 Pavir.2NG504100 Pavir.2KG258800 Pavir.5NG203200 Pavir.9NG532400 Pavir.3KG229700 Pavir.7NG398600 Pavir.6NG316900 Pavir.2NG507600 Pavir.5NG048400 Pavir.5KG661300 Pavir.9KG158000 Pavir.3NG179000 Pavir.6KG326900 Pavir.5KG390100 Pavir.5KG415600 Pavir.9NG092900
Pavir.4KG283100 Pavir.8NG183100 Pavir.9NG254300 Pavir.J139100 Pavir.J071800 Pavir.J270300 Pavir.2NG480200 Pavir.3NG241100 Pavir.2NG362600 Pavir.J267400 Pavir.2NG272100 Pavir.1NG465400 Pavir.5NG578200 Pavir.1KG262300 Pavir.9KG024600 Pavir.7NG407700 Pavir.9NG460300 Pavir.6KG391000 Pavir.5NG601800 Pavir.7NG163100 Pavir.J400800 Pavir.8NG270000 Pavir.7NG421500 Pavir.7NG392200 Pavir.8NG039400
Pavir.3NG316700 Pavir.6KG118700 Pavir.6KG227900 Pavir.9KG506600 Pavir.6NG365500 Pavir.7KG123900 Pavir.1KG022200 Pavir.5KG154000 Pavir.3KG091700 Pavir.3KG093300 Pavir.9KG466500 Pavir.7NG130100 Pavir.4NG153500 Pavir.4KG200500 Pavir.5KG702000 Pavir.1KG047200 Pavir.7KG208100 Pavir.5NG419600 Pavir.1KG426500 Pavir.4NG284200 Pavir.1KG511900 Pavir.2KG335000 Pavir.2KG363800 Pavir.2KG249300 Pavir.9NG068300
Pavir.4NG238200 Pavir.5NG402000 Pavir.J137500 Pavir.9KG264500 Pavir.7KG196800 Pavir.1NG311600 Pavir.4KG215900 Pavir.9KG001800 Pavir.8KG246100 Pavir.2KG456300 Pavir.1NG117100 Pavir.8NG265800 Pavir.5NG374300 Pavir.J737200 Pavir.3KG376300 Pavir.7NG416700 Pavir.3NG090000 Pavir.5NG476900 Pavir.9NG740800 Pavir.5NG301500 Pavir.9KG413700 Pavir.J287900 Pavir.J093500 Pavir.7NG264500 Pavir.9KG278300
Pavir.4KG372300 Pavir.5NG453900 Pavir.5NG505200 Pavir.9KG528200 Pavir.8NG117500 Pavir.5NG451200 Pavir.J267600 Pavir.9KG017300 Pavir.2NG040400 Pavir.7NG372900 Pavir.5NG373000 Pavir.7KG061400 Pavir.2NG172300 Pavir.3NG145100 Pavir.4KG063700 Pavir.1NG222400 Pavir.7KG223000 Pavir.4NG272800 Pavir.J186500 Pavir.2NG494900 Pavir.4KG306500 Pavir.3NG049900 Pavir.2NG540700 Pavir.4NG214900 Pavir.3KG339900
Pavir.1KG456700 Pavir.8NG058600 Pavir.J372700 Pavir.5KG459400 Pavir.7NG358800 Pavir.5KG508000 Pavir.6KG319600 Pavir.7KG351900 Pavir.2NG145800 Pavir.J164400 Pavir.3NG040400 Pavir.9NG794900 Pavir.1NG351500 Pavir.J514400 Pavir.4KG217100 Pavir.7KG091800 Pavir.J381800 Pavir.5NG452800 Pavir.4NG263500 Pavir.6NG349300 Pavir.1KG120300 Pavir.5KG699300 Pavir.4NG037700 Pavir.2KG270300 Pavir.5KG269700
Pavir.4NG116000 Pavir.9KG227400 Pavir.2KG364500 Pavir.5KG132500 Pavir.3NG130900 Pavir.7NG324500 Pavir.1KG214900 Pavir.6NG021600 Pavir.6NG039900 Pavir.5KG445300 Pavir.9KG189100 Pavir.8KG132800 Pavir.5NG132000 Pavir.2KG207400 Pavir.9NG432300 Pavir.4NG212900 Pavir.1NG004000 Pavir.6NG266500 Pavir.4NG104800 Pavir.1KG046500 Pavir.9NG129000 Pavir.1NG353000 Pavir.6KG362100 Pavir.1KG344800 Pavir.1NG065900
Pavir.5NG346000 Pavir.9NG250100 Pavir.6KG106100 Pavir.J307200 Pavir.7NG359500 Pavir.5KG281400 Pavir.1KG116500 Pavir.5KG092400 Pavir.6KG339000 Pavir.2NG372000 Pavir.7KG060800 Pavir.6KG374700 Pavir.1KG552200 Pavir.9NG631800 Pavir.5NG456100 Pavir.J676500 Pavir.5NG526700 Pavir.6NG046800 Pavir.1KG005800 Pavir.5KG594200 Pavir.2NG142300 Pavir.4NG009900 Pavir.1KG510400 Pavir.1KG048200 Pavir.8NG319200
Pavir.6KG208000 Pavir.1KG355000 Pavir.3NG099700 Pavir.2KG123200 Pavir.2KG575200 Pavir.8KG386500 Pavir.5KG766700 Pavir.2NG483200 Pavir.2KG403700 Pavir.7NG061800 Pavir.4KG136200 Pavir.2NG221100 Pavir.4KG286100 Pavir.9KG476600 Pavir.9KG615600 Pavir.J703000 Pavir.5KG006800 Pavir.J736800 Pavir.2NG415300 Pavir.4KG081700 Pavir.9NG341100 Pavir.9NG567200 Pavir.9KG583100 Pavir.5NG603500 Pavir.5NG116600
Pavir.3KG082600 Pavir.9KG147300 Pavir.4NG121500 Pavir.3KG458300 Pavir.J436000 Pavir.J066000 Pavir.7KG321200 Pavir.3KG053300 Pavir.8NG346600 Pavir.9NG411000 Pavir.6NG211300 Pavir.9NG443800 Pavir.3KG195300 Pavir.3KG554900 Pavir.7NG127300 Pavir.7KG425000 Pavir.9KG161800 Pavir.J140700 Pavir.J244600 Pavir.7NG278000 Pavir.6NG369500 Pavir.J496000 Pavir.1NG262800 Pavir.2NG396300 Pavir.9NG177300
Pavir.4KG068900 Pavir.7KG184400 Pavir.J575500 Pavir.3KG563100 Pavir.J246300 Pavir.1NG476000 Pavir.6NG365200 Pavir.4NG195200 Pavir.9NG438400 Pavir.2KG431700 Pavir.1KG027100 Pavir.3NG099100 Pavir.7NG226000 Pavir.2KG572600 Pavir.7KG313500 Pavir.4NG070800 Pavir.2NG467000 Pavir.1KG002800 Pavir.1NG179800 Pavir.4NG301800 Pavir.5KG413900 Pavir.J667500 Pavir.6KG383100 Pavir.9NG225200 Pavir.6KG310200
Pavir.3KG522000 Pavir.6KG185000 Pavir.6KG392100 Pavir.3KG184300 Pavir.6KG087400 Pavir.9KG104200 Pavir.7NG125300 Pavir.7NG141700 Pavir.8KG284400 Pavir.9NG218700 Pavir.6KG149800 Pavir.6KG352600 Pavir.2KG171800 Pavir.9KG466400 Pavir.5NG458100 Pavir.8KG108100 Pavir.9KG365700 Pavir.7KG325400 Pavir.9NG277200 Pavir.2NG533000 Pavir.4NG241700 Pavir.9KG359100 Pavir.2KG265900 Pavir.9KG465200 Pavir.J489800
Pavir.3KG367300 Pavir.2NG582600 Pavir.2NG346900 Pavir.3KG485500 Pavir.2NG099000 Pavir.J603600 Pavir.5KG295000 Pavir.3KG445000 Pavir.5NG045900 Pavir.1NG002500 Pavir.8NG150800 Pavir.4NG021400 Pavir.2NG428600 Pavir.6KG069600 Pavir.1KG250600 Pavir.2KG230200 Pavir.9NG823100 Pavir.5NG285000 Pavir.9KG101700 Pavir.2KG509600 Pavir.6KG339100 Pavir.9NG016500 Pavir.7NG067200 Pavir.8KG024900 Pavir.9KG457400
Pavir.1NG165100 Pavir.5NG475600 Pavir.2KG369600 Pavir.8NG091000 Pavir.2KG193400 Pavir.5KG528100 Pavir.2KG397300 Pavir.4KG152600 Pavir.2KG247600 Pavir.J220600 Pavir.9KG189900 Pavir.2KG280300 Pavir.4NG204100 Pavir.9NG268400 Pavir.5NG245900 Pavir.1KG081600 Pavir.5NG591300 Pavir.2NG488400 Pavir.5NG373800 Pavir.9KG272700 Pavir.3KG575800 Pavir.9KG592900 Pavir.7NG364400 Pavir.5NG603000 Pavir.4NG198600
Pavir.1KG476500 Pavir.8NG277800 Pavir.9NG813400 Pavir.7NG011900 Pavir.7KG151500 Pavir.2NG559100 Pavir.J036800 Pavir.7KG041200 Pavir.7KG042200 Pavir.1NG377200 Pavir.5KG380400 Pavir.4KG409000 Pavir.9KG563900 Pavir.2NG068300 Pavir.9NG465800 Pavir.5NG493000 Pavir.6NG271600 Pavir.2KG146400 Pavir.7NG146200 Pavir.9KG043700 Pavir.9KG092400 Pavir.1KG522800 Pavir.5KG555300 Pavir.5KG650600 Pavir.6NG344000
Pavir.2KG069200 Pavir.9NG072000 Pavir.9KG361300 Pavir.5KG386700 Pavir.5NG534400 Pavir.5KG294100 Pavir.5KG761500 Pavir.5NG497400 Pavir.3NG147500 Pavir.4NG163400 Pavir.J675400 Pavir.1NG344300 Pavir.9NG403900 Pavir.5NG244800 Pavir.3NG206500 Pavir.9KG021700 Pavir.J008900 Pavir.9KG108200 Pavir.9NG574900 Pavir.J049800 Pavir.6KG307700 Pavir.4NG199700 Pavir.8KG159400 Pavir.4KG325000 Pavir.6KG054400
Pavir.6KG192500 Pavir.5KG506000 Pavir.5KG125300 Pavir.1KG092000 Pavir.6NG361000 Pavir.2NG161300 Pavir.9NG090700 Pavir.9KG172600 Pavir.1NG365500 Pavir.9KG126000 Pavir.5KG343200 Pavir.3KG406800 Pavir.J049000 Pavir.7NG098900 Pavir.1KG267700 Pavir.4KG389700 Pavir.9NG569100 Pavir.2KG180500 Pavir.2NG501400 Pavir.5KG188000 Pavir.8NG310900 Pavir.9KG342700 Pavir.4KG392100 Pavir.2NG262300 Pavir.5KG163600
Pavir.9NG752200 Pavir.3NG112600 Pavir.5NG591900 Pavir.5KG664700 Pavir.1KG170400 Pavir.1NG131800 Pavir.2NG371700 Pavir.2KG495000 Pavir.2NG070500 Pavir.9NG335100 Pavir.2NG334200 Pavir.9KG418000 Pavir.3NG286500 Pavir.2KG109900 Pavir.J134600 Pavir.3NG185400 Pavir.1KG135700 Pavir.6NG229900 Pavir.1NG470500 Pavir.1KG220800 Pavir.2NG084400 Pavir.J485100 Pavir.4NG015800 Pavir.4KG349900 Pavir.5KG179700
Pavir.1KG087400 Pavir.1KG503200 Pavir.5KG531800 Pavir.5NG595700 Pavir.7NG096300 Pavir.J230000 Pavir.8NG122200 Pavir.6NG190800 Pavir.3KG386000 Pavir.9NG653900 Pavir.7NG226900 Pavir.J197000 Pavir.9KG458400 Pavir.1KG518300 Pavir.6NG221600 Pavir.2KG272300 Pavir.1KG394300 Pavir.6NG179700 Pavir.2KG506700 Pavir.5NG323400 Pavir.6KG394000 Pavir.3NG190900 Pavir.2KG288900 Pavir.6KG134100 Pavir.3KG568800
Pavir.7KG111300 Pavir.J571100 Pavir.6KG017000 Pavir.9KG212600 Pavir.9NG014000 Pavir.9NG632200 Pavir.5KG570000 Pavir.2KG246100 Pavir.2KG376600 Pavir.J118100 Pavir.9NG576900 Pavir.3KG525900 Pavir.J143600 Pavir.9NG795600 Pavir.4KG355400 Pavir.9KG012000 Pavir.9NG801800 Pavir.4KG370200 Pavir.3NG110000 Pavir.9KG355500 Pavir.9KG186300 Pavir.8KG224200 Pavir.4NG239600 Pavir.1NG079000 Pavir.4KG248600
Pavir.1NG191400 Pavir.1KG540900 Pavir.9KG172900 Pavir.4NG308600 Pavir.6KG305200 Pavir.8KG099500 Pavir.3NG272800 Pavir.1NG483800 Pavir.5NG019100 Pavir.5KG254400 Pavir.J680800 Pavir.4NG260600 Pavir.4KG043100 Pavir.6NG133600 Pavir.9NG773800 Pavir.1KG055100 Pavir.2KG027500 Pavir.7KG254900 Pavir.5KG684000 Pavir.9KG489700 Pavir.6NG087700 Pavir.5NG409900 Pavir.6NG177000 Pavir.J690300 Pavir.9NG580400
Pavir.4KG387700 Pavir.9KG267500 Pavir.J110000 Pavir.3NG225500 Pavir.6NG072400 Pavir.8NG203900 Pavir.5NG433400 Pavir.2NG512000 Pavir.6KG175300 Pavir.8KG312700 Pavir.6KG300700 Pavir.5KG491900 Pavir.7KG380900 Pavir.5KG116000 Pavir.2NG448500 Pavir.4KG278100 Pavir.8NG250800 Pavir.3KG306100 Pavir.8KG048100 Pavir.8KG342200 Pavir.3NG056900 Pavir.6KG296600 Pavir.9NG084700 Pavir.9NG452800 Pavir.5KG090100
Pavir.9NG565900 Pavir.1KG042400 Pavir.8KG225800 Pavir.5NG619500 Pavir.4NG286300 Pavir.1KG100200 Pavir.2KG270500 Pavir.3KG117000 Pavir.5KG675800 Pavir.1NG108500 Pavir.9KG086600 Pavir.6NG328700 Pavir.1NG077900 Pavir.2KG469200 Pavir.8KG305200 Pavir.9NG837800 Pavir.1NG180000 Pavir.7KG047800 Pavir.J014200 Pavir.1KG055000 Pavir.6KG091600 Pavir.1KG403500 Pavir.2NG610900 Pavir.7NG403800 Pavir.5KG777300
Pavir.7NG395600 Pavir.6KG245800 Pavir.9NG564700 Pavir.9NG020900 Pavir.5NG333700 Pavir.9NG015200 Pavir.3KG245900 Pavir.3KG148700 Pavir.J156500 Pavir.4KG213700 Pavir.6NG121700 Pavir.3NG225000 Pavir.1KG264100 Pavir.5KG318400 Pavir.2KG354200 Pavir.3KG087700 Pavir.5NG329600 Pavir.8NG096200 Pavir.8NG272600 Pavir.5NG276400 Pavir.6KG249500 Pavir.2NG178500 Pavir.9KG044700 Pavir.2KG019600 Pavir.3NG256900
Pavir.8NG247400 Pavir.9NG213400 Pavir.8KG029600 Pavir.4NG108600 Pavir.3KG424300 Pavir.3KG026000 Pavir.5NG634700 Pavir.1KG224600 Pavir.2KG424300 Pavir.6KG044000 Pavir.1NG294300 Pavir.9NG514200 Pavir.5NG028500 Pavir.1NG049900 Pavir.2KG507600 Pavir.J510600 Pavir.4NG128600 Pavir.7NG401300 Pavir.9KG116700 Pavir.8KG381100 Pavir.7KG411000 Pavir.7KG236200 Pavir.3NG040500 Pavir.7NG186700 Pavir.1NG399000
Pavir.J303400 Pavir.3KG548100 Pavir.3NG311400 Pavir.9KG210400 Pavir.9NG304600 Pavir.9NG000500 Pavir.9KG320700 Pavir.1KG326800 Pavir.6NG273000 Pavir.3KG469000 Pavir.8KG023200 Pavir.J228300 Pavir.6NG158500 Pavir.2KG059000 Pavir.7KG163400 Pavir.9NG787700 Pavir.9NG375200 Pavir.1KG159800 Pavir.3KG253900 Pavir.9KG151400 Pavir.4NG184700 Pavir.2NG564400 Pavir.J617700 Pavir.9NG304300 Pavir.2KG594600
Pavir.9KG471000 Pavir.5KG511500 Pavir.7NG011800 Pavir.3KG422700 Pavir.5KG345500 Pavir.9KG053400 Pavir.5NG444700 Pavir.2KG074600 Pavir.1NG169800 Pavir.6NG228800 Pavir.2KG574600 Pavir.J459700 Pavir.3NG270800 Pavir.9NG243100 Pavir.2KG295600 Pavir.6KG142500 Pavir.4NG252000 Pavir.2NG012100 Pavir.5NG101600 Pavir.9KG111700 Pavir.8NG126200 Pavir.3NG021900 Pavir.3NG066400 Pavir.7NG113400 Pavir.6NG332200
Pavir.5KG215000 Pavir.3KG506700 Pavir.5NG630300 Pavir.5NG232400 Pavir.9KG484400 Pavir.1KG216200 Pavir.3NG236600 Pavir.5NG534100 Pavir.3NG021000 Pavir.9KG373700 Pavir.1NG062500 Pavir.1KG022300 Pavir.5KG718300 Pavir.2NG304500 Pavir.9NG681100 Pavir.8KG312300 Pavir.3KG411300 Pavir.4KG097500 Pavir.1NG152700 Pavir.3KG366400 Pavir.7KG259100 Pavir.1NG320400 Pavir.8NG207400 Pavir.2KG377400 Pavir.5KG655600
Pavir.1KG375200 Pavir.5NG539000 Pavir.4KG077000 Pavir.7NG143800 Pavir.9KG387800 Pavir.3KG223800 Pavir.1NG248900 Pavir.6KG063600 Pavir.6NG084100 Pavir.9KG475100 Pavir.5KG724200 Pavir.J620200 Pavir.1KG285400 Pavir.4NG169400 Pavir.9KG063500 Pavir.1KG348600 Pavir.J691800 Pavir.7NG204900 Pavir.4KG265200 Pavir.7NG296100 Pavir.9KG582800 Pavir.5NG263300 Pavir.4NG089100 Pavir.2KG401500 Pavir.7KG432800
Pavir.2NG215200 Pavir.8KG320100 Pavir.2NG451800 Pavir.3NG241300 Pavir.9KG093200 Pavir.6KG053000 Pavir.8KG302800 Pavir.3KG228800 Pavir.1NG490300 Pavir.2KG135500 Pavir.5KG470100 Pavir.8NG309000 Pavir.5NG221400 Pavir.8NG087500 Pavir.9KG587600 Pavir.9KG361200 Pavir.1KG181200 Pavir.9KG508500 Pavir.9NG816400 Pavir.5KG592100 Pavir.9KG178500 Pavir.8NG042700 Pavir.9KG252800 Pavir.5KG735000 Pavir.9KG244500
Pavir.7NG005700 Pavir.6KG205300 Pavir.J087400 Pavir.6KG186900 Pavir.2NG314000 Pavir.6KG364400 Pavir.3KG524200 Pavir.3NG045900 Pavir.3KG157000 Pavir.8NG080700 Pavir.9KG069400 Pavir.6NG365000 Pavir.1KG455500 Pavir.2NG355900 Pavir.6NG176300 Pavir.3KG143600 Pavir.8KG398000 Pavir.9NG142100 Pavir.9KG267100 Pavir.5NG136800 Pavir.5NG522000 Pavir.8NG070900 Pavir.J184200 Pavir.5NG386100 Pavir.6NG269200
Pavir.9KG349000 Pavir.6KG083400 Pavir.6NG245300 Pavir.9KG079600 Pavir.1KG185600 Pavir.7KG274800 Pavir.J426800 Pavir.3NG242000 Pavir.4KG058300 Pavir.3NG187100 Pavir.6KG228100 Pavir.6NG024600 Pavir.5KG423700 Pavir.9NG690300 Pavir.6NG182900 Pavir.9NG296400 Pavir.1NG162500 Pavir.7NG139800 Pavir.9NG380000 Pavir.1NG459600 Pavir.4KG199700 Pavir.2NG636500 Pavir.9NG310900 Pavir.7KG013200 Pavir.6NG204900
Pavir.1KG126700 Pavir.9NG032900 Pavir.8KG087000 Pavir.1KG284600 Pavir.4KG016300 Pavir.9NG715400 Pavir.9NG253100 Pavir.1KG246000 Pavir.6NG129500 Pavir.9KG426200 Pavir.8KG196300 Pavir.1NG130000 Pavir.1NG108400 Pavir.7KG004200 Pavir.6KG269200 Pavir.2KG195400 Pavir.7KG129500 Pavir.J531000 Pavir.9NG151700 Pavir.3KG217500 Pavir.9NG584500 Pavir.9KG456400 Pavir.3KG486600 Pavir.1NG516700 Pavir.4NG081700
Pavir.J527300 Pavir.4KG183200 Pavir.5KG143300 Pavir.9NG291800 Pavir.3KG073900 Pavir.8KG384300 Pavir.9NG218200 Pavir.9NG521100 Pavir.2KG497600 Pavir.6NG207800 Pavir.2KG158700 Pavir.5KG402100 Pavir.3NG224800 Pavir.8KG064100 Pavir.9KG645300 Pavir.6KG184900 Pavir.6KG012800 Pavir.9NG168600 Pavir.7KG070200 Pavir.2NG199400 Pavir.8KG227500 Pavir.4NG290000 Pavir.2NG271900 Pavir.1KG091000 Pavir.6KG039500
Pavir.9NG556700 Pavir.5NG590300 Pavir.1KG244200 Pavir.9KG593300 Pavir.7NG245100 Pavir.4KG366700 Pavir.7NG273800 Pavir.9NG381600 Pavir.2KG555400 Pavir.9KG211300 Pavir.9NG114000 Pavir.4NG038300 Pavir.2NG217700 Pavir.4KG343500 Pavir.2NG182800 Pavir.2NG507500 Pavir.5NG065400 Pavir.8NG307800 Pavir.8NG006300 Pavir.1KG429600 Pavir.3KG382800 Pavir.6NG107400 Pavir.9KG324000 Pavir.1NG147300 Pavir.9NG390200
Pavir.2KG359600 Pavir.9KG099200 Pavir.9NG098400 Pavir.2KG088500 Pavir.4KG002400 Pavir.8KG363500 Pavir.7NG119200 Pavir.9NG234700 Pavir.5NG384900 Pavir.3KG520100 Pavir.9NG467500 Pavir.8NG272500 Pavir.9NG262600 Pavir.7NG157400 Pavir.1KG186700 Pavir.9NG075700 Pavir.1KG016100 Pavir.2KG189900 Pavir.9KG580200 Pavir.4KG085800 Pavir.J733800 Pavir.6NG358900 Pavir.9KG369700 Pavir.8KG397400 Pavir.4KG050000
Pavir.5NG546300 Pavir.8KG091200 Pavir.3KG319300 Pavir.8KG107800 Pavir.8NG050300 Pavir.4NG336800 Pavir.9KG618300 Pavir.J507200 Pavir.9NG012900 Pavir.J539100 Pavir.5KG052300 Pavir.1KG368100 Pavir.6NG003400 Pavir.6KG018800 Pavir.6KG156000 Pavir.3NG008200 Pavir.9NG358200 Pavir.6KG360800 Pavir.9NG272200 Pavir.2KG421800 Pavir.9NG499600 Pavir.9NG824900 Pavir.3KG189300 Pavir.4NG165100 Pavir.7NG357000
Pavir.7NG419200 Pavir.4NG023400 Pavir.6KG248000 Pavir.5KG322300 Pavir.4KG102200 Pavir.1KG353900 Pavir.1NG460000 Pavir.2NG306500 Pavir.2NG595000 Pavir.1KG058900 Pavir.1KG263200 Pavir.6KG310900 Pavir.8NG240200 Pavir.7NG231700 Pavir.7NG351800 Pavir.1KG083800 Pavir.4NG297700 Pavir.9NG194400 Pavir.3KG548900 Pavir.5KG440500 Pavir.J154400 Pavir.4NG043800 Pavir.J052700 Pavir.7KG042000 Pavir.1KG281500
Pavir.9NG822200 Pavir.9NG656600 Pavir.1NG388800 Pavir.9NG050300 Pavir.3NG153300 Pavir.J401400 Pavir.2NG647900 Pavir.J304800 Pavir.5KG537200 Pavir.9KG000700 Pavir.4NG009700 Pavir.6NG305700 Pavir.8KG271500 Pavir.5NG184600 Pavir.5KG550700 Pavir.1KG131500 Pavir.J267800 Pavir.3KG478300 Pavir.J491900 Pavir.J192900 Pavir.4KG245300 Pavir.7NG187900 Pavir.5NG490700 Pavir.1NG465100 Pavir.7NG369600
Pavir.9NG323000 Pavir.2KG453900 Pavir.J199300 Pavir.9KG636500 Pavir.1NG289900 Pavir.5KG642000 Pavir.5KG488800 Pavir.5NG634600 Pavir.2NG349900 Pavir.J028100 Pavir.J276900 Pavir.8KG174400 Pavir.9KG053000 Pavir.7NG220400 Pavir.8NG311200 Pavir.J170000 Pavir.1NG142500 Pavir.5NG252700 Pavir.2NG290800 Pavir.4KG218100 Pavir.J478800 Pavir.5KG593600 Pavir.8NG112700 Pavir.4KG312900 Pavir.6NG299000
Pavir.3KG503200 Pavir.6KG314800 Pavir.2NG567500 Pavir.8KG057300 Pavir.6KG132100 Pavir.6KG267500 Pavir.1NG408300 Pavir.3NG202300 Pavir.9KG142700 Pavir.8NG254300 Pavir.7NG208400 Pavir.5NG287400 Pavir.8NG019100 Pavir.9NG305200 Pavir.1KG041500 Pavir.5NG418200 Pavir.5NG639200 Pavir.3NG059700 Pavir.1NG476300 Pavir.7NG133500 Pavir.9NG191700 Pavir.4KG227400 Pavir.7NG359000 Pavir.1NG089200 Pavir.7KG326200
Pavir.5KG358300 Pavir.7KG366100 Pavir.6NG052300 Pavir.J420400 Pavir.4NG270600 Pavir.5NG446100 Pavir.6NG155400 Pavir.3KG171300 Pavir.2KG228700 Pavir.3NG019300 Pavir.3NG217300 Pavir.2KG387100 Pavir.5NG023800 Pavir.1KG399200 Pavir.1KG329300 Pavir.1KG043700 Pavir.9KG318500 Pavir.J533700 Pavir.7KG349900 Pavir.3KG028300 Pavir.8NG249600 Pavir.4NG323500 Pavir.5KG540700 Pavir.6KG031800 Pavir.7NG213800
Pavir.2NG455200 Pavir.1KG545000 Pavir.5NG103200 Pavir.2KG464400 Pavir.4KG397900 Pavir.7NG260800 Pavir.J346900 Pavir.2KG096300 Pavir.2NG132100 Pavir.9NG394700 Pavir.6KG351200 Pavir.5NG560700 Pavir.2KG024200 Pavir.9NG085300 Pavir.5KG618600 Pavir.9KG341900 Pavir.J458500 Pavir.7NG385300 Pavir.9NG398200 Pavir.9NG001800 Pavir.2KG058700 Pavir.8KG085200 Pavir.5KG446200 Pavir.5KG643200 Pavir.2KG375100
Pavir.1NG090000 Pavir.5NG286100 Pavir.8NG044900 Pavir.5NG532200 Pavir.8NG333500 Pavir.J750000 Pavir.6NG035200 Pavir.5NG417600 Pavir.8KG200500 Pavir.2NG500500 Pavir.5KG431900 Pavir.4NG257600 Pavir.8NG132900 Pavir.5NG107800 Pavir.5KG389600 Pavir.6KG220400 Pavir.4KG164500 Pavir.J013200 Pavir.8NG160400 Pavir.4KG162700 Pavir.4KG162500 Pavir.1KG313100 Pavir.3KG287700 Pavir.7KG050500 Pavir.8KG346700
Pavir.2KG293000 Pavir.2KG269400 Pavir.2NG125500 Pavir.6NG121500 Pavir.5KG600300 Pavir.2KG406500 Pavir.4KG173000 Pavir.6NG078900 Pavir.2NG165400 Pavir.5KG153100 Pavir.9NG078700 Pavir.J550300 Pavir.1NG216800 Pavir.3KG493100 Pavir.9NG381700 Pavir.9NG652500 Pavir.7KG061700 Pavir.J469100 Pavir.1KG501200 Pavir.3KG290700 Pavir.J715800 Pavir.5KG501900 Pavir.2NG025600 Pavir.J207700 Pavir.J660500
Pavir.6NG323200 Pavir.J657600 Pavir.9NG761700 Pavir.5NG257000 Pavir.7KG103000 Pavir.4NG057400 Pavir.9KG243400 Pavir.2NG081400 Pavir.4KG133800 Pavir.6NG250200 Pavir.6NG223600 Pavir.9NG841200 Pavir.9NG130500 Pavir.1KG375300 Pavir.5NG021500 Pavir.3NG227300 Pavir.2KG064800 Pavir.7NG240400 Pavir.2NG377700 Pavir.7NG121000 Pavir.2NG294200 Pavir.4KG381300 Pavir.5KG741100 Pavir.8KG178500 Pavir.9NG561400
Pavir.3KG467100 Pavir.2NG417300 Pavir.2NG058400 Pavir.5NG229200 Pavir.3KG537000 Pavir.5NG088800 Pavir.8NG123900 Pavir.2KG305300 Pavir.2KG554300 Pavir.4NG067700 Pavir.7KG062800 Pavir.4KG203700 Pavir.2NG091700 Pavir.1KG247000 Pavir.J223500 Pavir.9NG019800 Pavir.7NG424600 Pavir.4NG015700 Pavir.J630000 Pavir.7KG347700 Pavir.5KG405500 Pavir.1KG311700 Pavir.1KG116100 Pavir.3KG557100 Pavir.9NG535300
Pavir.5KG085200 Pavir.J031700 Pavir.3KG145400 Pavir.1NG051800 Pavir.9NG290700 Pavir.J084200 Pavir.3NG140400 Pavir.5KG734500 Pavir.5NG164100 Pavir.5KG187500 Pavir.9NG177000 Pavir.J126100 Pavir.1KG344100 Pavir.9KG537500 Pavir.5KG140900 Pavir.3KG209800 Pavir.8NG348800 Pavir.1KG270600 Pavir.J709600 Pavir.9KG112400 Pavir.6KG374200 Pavir.5NG222600 Pavir.4NG244600 Pavir.4NG261900 Pavir.9NG763100
Pavir.3NG078700 Pavir.7KG049900 Pavir.5NG186700 Pavir.8KG206500 Pavir.J622800 Pavir.2KG448800 Pavir.8NG150100 Pavir.8KG118900 Pavir.9NG253200 Pavir.7NG249100 Pavir.3KG044900 Pavir.4KG119000 Pavir.J502800 Pavir.6KG378200 Pavir.J086400 Pavir.5KG047800 Pavir.9NG022700 Pavir.6KG325800 Pavir.9NG460200 Pavir.4KG272400 Pavir.3KG064100 Pavir.8KG332500 Pavir.9KG431500 Pavir.4NG248900 Pavir.9NG170800
Pavir.J583600 Pavir.6KG183800 Pavir.J061900 Pavir.3KG278400 Pavir.J421100 Pavir.2KG512000 Pavir.1NG184900 Pavir.2KG188000 Pavir.5KG726200 Pavir.2NG616000 Pavir.4KG231500 Pavir.3NG302800 Pavir.9KG202700 Pavir.9KG313600 Pavir.1KG540100 Pavir.9NG095800 Pavir.9KG030000 Pavir.J746800 Pavir.3KG531500 Pavir.5NG110600 Pavir.5NG306900 Pavir.9NG613500 Pavir.J379300 Pavir.J112100 Pavir.7NG036100
Pavir.2KG054400 Pavir.9NG554400 Pavir.9KG181800 Pavir.3NG198700 Pavir.5NG254700 Pavir.3KG079200 Pavir.2NG175400 Pavir.3KG311700 Pavir.5NG024000 Pavir.9NG760300 Pavir.2NG550600 Pavir.8NG278200 Pavir.4NG217400 Pavir.1KG167100 Pavir.5NG268600 Pavir.1KG237500 Pavir.1NG345700 Pavir.5NG005200 Pavir.9KG043000 Pavir.5KG698000 Pavir.4KG068700 Pavir.J443100 Pavir.5KG745100 Pavir.2NG422600 Pavir.7KG150900
Pavir.6NG327200 Pavir.3NG224200 Pavir.5KG498800 Pavir.1KG554200 Pavir.7NG300700 Pavir.9KG318100 Pavir.2KG116400 Pavir.2KG132400 Pavir.9KG074400 Pavir.7NG247000 Pavir.7NG073100 Pavir.3NG051700 Pavir.9KG474000 Pavir.2NG061300 Pavir.6KG375200 Pavir.2NG069600 Pavir.6KG104800 Pavir.3NG009600 Pavir.2KG496300 Pavir.6KG087500 Pavir.9NG372800 Pavir.9NG305400 Pavir.6NG116700 Pavir.5KG040700 Pavir.J401700

Regulon: Pavir.J162000 targets
